Teichoic acid biosynthesis - Aggregatibacter actinomycetemcomitans D11S-1
KEGG pathway aat00552
Organism: Aggregatibacter actinomycetemcomitans D11S-1 (Prokaryotes > Bacteria > other Gammaproteobacteria > Aggregatibacter)
The steps and any description are KEGG's general ones. This genome's genes are matched to them by orthology.
Class: Metabolism > Glycan biosynthesis and metabolism

Teichoic acids (TAs) are a class of cell surface glycopolymers found in the cell wall of Gram-positive bacteria. They are anionic polymers consisting of glycerol phosphate (GroP) or ribitol phosphate (RboP) repeat units linked by phosphodiester bonds. There are two types of teichoic acids: wall teichoic acid (WTA), which is attached to peptidoglycan by a disaccharide linkage unit, and lipoteichoic acid (LTA), which is attached to the plasma membrane by the Glc-DAG anchor. The repat units of both WTA and LTA may further be modified by glycosyl residues and/or D-alanine esters, generating structural variations.

Reactions:
* UDP-N-acetyl-D-glucosamine + di-trans,poly-cis-Undecaprenyl phosphate => N-Acetyl-alpha-D-glucosaminyl-diphospho-ditrans,octacis-undecaprenol. UDP-N-acetyl-D-glucosamine + di-trans,poly-cis-Undecaprenyl phosphate <=> N-Acetyl-alpha-D-glucosaminyl-diphospho-ditrans,octacis-undecaprenol + UMP (R12859, EC 2.7.8.33). Catalysed by UDP-GlcNAc:undecaprenyl-phosphate/decaprenyl-phosphate GlcNAc-1-phosphate transferase: D11S_1550.
